Organism: Kiritimatiella glycovorans. Proteins placed by automatic annotation (unreviewed entries).

Member: 3-deoxy-8-phosphooctulonate synthase (EC 2.5.1.55). Genes: kdsA (L21SP4_00787, A0A0G3EF44)
  D-arabinose 5-phosphate + phosphoenolpyruvate + H2O = 3-deoxy-alpha-D-manno-2-octulosonate-8-phosphate + phosphate [RHEA:14053]

Pathway: lipopolysaccharide biosynthesis (bacterial outer membrane biogenesis) in Kiritimatiella glycovorans.
